Pathway: O-Antigen repeat unit biosynthesis - Microbacter sp. GSS18
KEGG pathway mica00542
Organism: Microbacter sp. GSS18 (Prokaryotes > Bacteria > Bacteroidota > Microbacter)
Genes are placed on KEGG's reference pathway by orthology. The organism may not use every step.
Class: Metabolism > Glycan biosynthesis and metabolism

O-antigen is a repetitive glycan polymer synthesized as the most variable part in the lipopolysaccharide (LPS) biosynthesis (map00541). Structural diversity of O-antigen repeat units results from genetic diversity as summarized here for completely sequenced Escherichia coli genomes, many of which are for pathogenic strains.

Genes
- P0L94_07740: MraY family glycosyltransferase [K02851; EC 2.7.8.33, 2.7.8.35]
